One carbon pool by folate - Sinimarinibacterium sp. NLF-5-8
KEGG pathway sini00670
Organism: Sinimarinibacterium sp. NLF-5-8 (Prokaryotes > Bacteria > other Gammaproteobacteria > Sinimarinibacterium)
Genes are placed on KEGG's reference pathway by orthology. The organism may not use every step.
Class: Metabolism > Metabolism of cofactors and vitamins

## C1-unit interconversion, prokaryotes (module M00140, partly present)
(1) Tetrahydrofolate <=> 5,10-Methylenetetrahydrofolate. 5,10-Methylenetetrahydrofolate + Glycine + H2O <=> Tetrahydrofolate + L-Serine (R00945, EC 2.1.2.1). Catalysed by glycine hydroxymethyltransferase: GT972_06860.
(2) 5,10-Methylenetetrahydrofolate <=> 5,10-Methenyltetrahydrofolate. 5,10-Methylenetetrahydrofolate + NADP+ <=> 5,10-Methenyltetrahydrofolate + NADPH (R01220, EC 1.5.1.5). Catalysed by methylenetetrahydrofolate dehydrogenase (NADP+) / methenyltetrahydrofolate cyclohydrolase: folD (GT972_00010).
(3) 5,10-Methenyltetrahydrofolate <=> 10-Formyltetrahydrofolate. 5,10-Methenyltetrahydrofolate + H2O <=> 10-Formyltetrahydrofolate + H+ (R01655, EC 3.5.4.9). Catalysed by methylenetetrahydrofolate dehydrogenase (NADP+) / methenyltetrahydrofolate cyclohydrolase: folD.
(4) 10-Formyltetrahydrofolate <=> Tetrahydrofolate. Reaction R00943. No gene is listed for this step.

## Methionine degradation (module M00035, partly present)
(1) L-Methionine => S-Adenosyl-L-methionine. Orthophosphate + Diphosphate + S-Adenosyl-L-methionine <=> ATP + L-Methionine + H2O (R00177, EC 2.5.1.6). Catalysed by S-adenosylmethionine synthetase: GT972_10085.
(2) S-Adenosyl-L-methionine => S-Adenosyl-L-homocysteine. Reaction R04858. No gene is listed for this step.
(3) S-Adenosyl-L-homocysteine => L-Homocysteine. S-Adenosyl-L-homocysteine + H2O <=> Adenosine + L-Homocysteine (R00192, EC 3.13.2.1). Catalysed by adenosylhomocysteinase: GT972_10815.
(4) L-Serine + L-Homocysteine => L-Cystathionine. Reaction R01290. No gene is listed for this step.

## Further reactions
- 5-Methyltetrahydrofolate <=> Tetrahydrofolate. 5-Methyltetrahydrofolate + L-Homocysteine <=> Tetrahydrofolate + L-Methionine (R00946, EC 2.1.1.13). Catalysed by 5-methyltetrahydrofolate--homocysteine methyltransferase: metH (GT972_12200).
- Tetrahydrofolate <=> 5,10-Methylenetetrahydrofolate. [Protein]-S8-aminomethyldihydrolipoyllysine + Tetrahydrofolate <=> Dihydrolipoylprotein + 5,10-Methylenetetrahydrofolate + Ammonia (R04125, EC 2.1.2.10). Catalysed by glycine cleavage system T protein (aminomethyltransferase): gcvT (GT972_08190).
- 5,10-Methylenetetrahydrofolate <=> Dihydrofolate. dUMP + 5,10-Methylenetetrahydrofolate <=> Dihydrofolate + dTMP (R02101, EC 2.1.1.45). Catalysed by thymidylate synthase: GT972_07480.
- Dihydrofolate <=> Tetrahydrofolate. Tetrahydrofolate + NAD+ <=> Dihydrofolate + NADH + H+ (R00936, EC 1.5.1.3). Catalysed by dihydrofolate reductase: GT972_07465.
- Dihydrofolate <=> Tetrahydrofolate. Tetrahydrofolate + NADP+ <=> Dihydrofolate + NADPH + H+ (R00939, EC 1.5.1.3). Catalysed by dihydrofolate reductase: GT972_07465.
- 5,10-Methylenetetrahydrofolate => 5-Methyltetrahydrofolate. 5-Methyltetrahydrofolate + NAD+ <=> 5,10-Methylenetetrahydrofolate + NADH + H+ (R07168, EC 1.5.1.54). Catalysed by methylenetetrahydrofolate reductase (NADH): metF (GT972_00770).
- 5,10-Methenyltetrahydrofolate => Folinic acid. Folinic acid <=> 5,10-Methenyltetrahydrofolate + H2O (R02300, EC 2.1.2.10). Catalysed by glycine cleavage system T protein (aminomethyltransferase): gcvT.
- Folinic acid => 5,10-Methenyltetrahydrofolate. ATP + Folinic acid + H+ <=> ADP + Orthophosphate + 5,10-Methenyltetrahydrofolate (R02301, EC 6.3.3.2). Catalysed by 5-formyltetrahydrofolate cyclo-ligase: GT972_07900.
- 5,10-Methenyltetrahydrofolate => Tetrahydrofolate. 5'-Phosphoribosylglycinamide + 5,10-Methenyltetrahydrofolate + H2O <=> 5'-Phosphoribosyl-N-formylglycinamide + Tetrahydrofolate (R04326, EC 2.1.2.2). Catalysed by phosphoribosylglycinamide formyltransferase 1: purN (GT972_02675).
- 10-Formyltetrahydrofolate => Tetrahydrofolate. 10-Formyltetrahydrofolate + H2O <=> Formate + Tetrahydrofolate (R00944, EC 3.5.1.10). Catalysed by formyltetrahydrofolate deformylase: purU (GT972_10455).
- 10-Formyltetrahydrofolate <=> Tetrahydrofolate. 10-Formyltetrahydrofolate + 5'-Phosphoribosylglycinamide <=> Tetrahydrofolate + 5'-Phosphoribosyl-N-formylglycinamide (R04325, EC 2.1.2.2). Catalysed by phosphoribosylglycinamide formyltransferase 1: purN.
- 10-Formyltetrahydrofolate <=> Tetrahydrofolate. 10-Formyltetrahydrofolate + 1-(5'-Phosphoribosyl)-5-amino-4-imidazolecarboxamide <=> Tetrahydrofolate + 1-(5'-Phosphoribosyl)-5-formamido-4-imidazolecarboxamide (R04560, EC 2.1.2.3). Catalysed by phosphoribosylaminoimidazolecarboxamide formyltransferase / IMP cyclohydrolase: purH (GT972_02720).
- Folate => Tetrahydrofolate. Tetrahydrofolate + 2 NAD+ <=> Folate + 2 NADH + 2 H+ (R00937, EC 1.5.1.3). Catalysed by dihydrofolate reductase: GT972_07465.
- Folate => Tetrahydrofolate. Tetrahydrofolate + 2 NADP+ <=> Folate + 2 NADPH + 2 H+ (R00940, EC 1.5.1.3). Catalysed by dihydrofolate reductase: GT972_07465.
- Folate <=> Dihydrofolate. Dihydrofolate + NAD+ <=> Folate + NADH + H+ (R02235, EC 1.5.1.3). Catalysed by dihydrofolate reductase: GT972_07465.
- Folate <=> Dihydrofolate. Dihydrofolate + NADP+ <=> Folate + NADPH + H+ (R02236, EC 1.5.1.3). Catalysed by dihydrofolate reductase: GT972_07465.

## Other genes on the map
- GT972_08180: aminomethyl-transferring glycine dehydrogenase subunit GcvPA [K00282; EC 1.4.4.2]
- GT972_08175: glycine dehydrogenase subunit 2 [K00283; EC 1.4.4.2]
- lpdA (GT972_00355): dihydrolipoyl dehydrogenase [K00382; EC 1.8.1.4]
- gcvH (GT972_08185): glycine cleavage system protein GcvH [K02437]

## Modules complete in this genome
- Tetrahydrofolate biosynthesis, GTP => THF (M00126)
- Glycine cleavage system (M00621)
